Organism: Ancylomarina subtilis. Proteins placed by automatic annotation (unreviewed entries).

Member: tRNA (guanine(46)-N(7))-methyltransferase (EC 2.1.1.33). Genes: trmB (EV201_2791, A0A4Q7V9T8)
  guanosine(46) in tRNA + S-adenosyl-L-methionine = N(7)-methylguanosine(46) in tRNA + S-adenosyl-L-homocysteine [RHEA:42708]

Pathway: N(7)-methylguanine-tRNA biosynthesis (trna modification) in Ancylomarina subtilis.
